Organism: Serilophus lunatus. Proteins placed by automatic annotation (unreviewed entries).

Member: ribonucleoside-diphosphate reductase (EC 1.17.4.1). Genes: Rrm1_1 (SERLUN_R14361, A0A7L1DQI0)
  a 2'-deoxyribonucleoside 5'-diphosphate + [thioredoxin]-disulfide + H2O = a ribonucleoside 5'-diphosphate + [thioredoxin]-dithiol [RHEA:23252]

Pathway: DNA replication (genetic information processing) in Serilophus lunatus.
